EMBL GEMs Thermoflexibacter ruber GEY DSM 9560, a genome-scale metabolic model of Thermoflexibacter ruber GEY DSM 9560: subsystems with one or two reactions
The model file names no subsystems; reactions are grouped by the subsystem or pathway that their identifiers have in BiGG, VMH, KEGG or MetaCyc, so a group may be only a fragment of its pathway.

1 2 Propanediol Catabolism
- (R)-Propane-1,2-diol → H2O + Propanal in the cytosol. R Propane 1 2 diol dehydratase, no gene assigned.
- CoA + NAD+ + Propanal ⇌ H+ + NADH + Propanoyl-CoA in the cytosol. Methylmalonate-semialdehyde dehydrogenase (propanol) (EC 1.2.1.87), no gene assigned.

Ubiquinone and other terpenoid-quinone biosynthesis
- 2-Oxoglutarate + H+ + Isochorismate → 2-Succinyl-6-hydroxy-2,4-cyclohexadiene-1-carboxylate + CO2 + Pyruvate in the cytosol. 2 succinyl 6 hydroxy 2 4 cyclohexadiene 1 carboxylate synthase (EC 2.2.1.9, 2.5.1.64, 4.1.1.71), encoded by WP_091549037.1.

Carbohydrate Metabolism
- (S)-2-Acetolactate + H+ → CO2 + R Acetoin in the cytosol. Acetolactate decarboxylase (EC 4.1.1.5), encoded by WP_091545068.1 or WP_091548952.1.

Propanoate metabolism
- ATP + CoA + Propionate (n-C3:0) → AMP + Propanoyl-CoA + Diphosphate in the cytosol. Acetyl-CoA synthase (propionate) (EC 6.2.1.17), encoded by WP_091548469.1.
- ATP + Bicarbonate + Propanoyl-CoA → ADP + H+ + (S)-Methylmalonyl-CoA + Phosphate in the cytosol. Propionyl-CoA carboxylase (EC 6.4.1.3), encoded by WP_091547019.1 or (WP_091547019.1 and WP_091548398.1).

Nucleotides
- DAMP + DATP ⇌ 2 DADP in the cytosol. Adenylate kinase (d form), encoded by WP_091545368.1.
- ATP + H+ + Sulfate → Adenosine 5'-phosphosulfate + Diphosphate in the cytosol. Sulfate adenylyltransferase (EC 2.7.7.4), encoded by WP_091539316.1 and WP_091539320.1.

IMP Biosynthesis
- 5-amino-1-(5-phospho-D-ribosyl)imidazole + CO2 ⇌ 5-amino-1-(5-phospho-D-ribosyl)imidazole-4-carboxylate + H+ in the cytosol. Phosphoribosylaminoimidazole carboxylase (EC 4.1.1.21), encoded by WP_091542254.1 or (WP_091539398.1 and WP_091542254.1).

Stickland Reaction
- 2-Oxoglutarate + D-Alanine ⇌ D-Glutamate + Pyruvate in the cytosol. D-alanine transaminase (EC 2.6.1.21), encoded by WP_091542706.1.

Glycerolipid metabolism
- D-Glyceraldehyde + H+ + NADPH → Glycerol + NADP+ in the cytosol. Alcohol dehydrogenase  glycerol  NADP (EC 1.1.1.72), encoded by WP_091548805.1.
- D-Glyceraldehyde + H2O + NAD+ → (R)-Glycerate + 2 H+ + NADH in the cytosol. D-Glyceraldehyde dehydrogenase (EC 1.2.1.3), encoded by WP_091538329.1 or WP_091538683.1.

Redox Metabolism
- Hydrogen peroxide + Methanol → Formaldehyde + 2 H2O in the cytosol. Peroxidase (multiple substrates) (EC 1.11.1.7), encoded by WP_091545079.1.
- Formaldehyde + H2O + NAD+ → Formate + 2 H+ + NADH in the cytosol. Aldehyde dehydrogenase  formaldehyde  NAD (EC 1.2.1.46), encoded by WP_091538329.1 or WP_091538683.1.

Starch metabolism
- 199 H2O + Amylose (n=300 repeat units, alpha-1,4-glc) → 100 D-Glucose + 100 Maltose in the extracellular space. Amylose hydrolysis by alpha-1,4-amylase, encoded by WP_091538343.1.

Phenylalanine, tyrosine and tryptophan biosynthesis
- Chorismate + Ammonium → Anthranilate + H+ + H2O + Pyruvate in the cytosol. Anthranilate synthase 2 (EC 4.1.3.27), encoded by WP_091538737.1 and WP_091546050.1.

Sulfur metabolism
- Adenosine 5'-phosphosulfate + Reduced thioredoxin → AMP + 2 H+ + Sulfite + Oxidized thioredoxin in the cytosol. Adenosine 5'-phosphosulfate reductase; (EC 1.8.4.10), encoded by WP_091539324.1.
- 5 H+ + 3 NADPH + Sulfite → 3 H2O + Hydrogen sulfide + 3 NADP+ in the cytosol. Sulfite reductase (NADPH2) (EC 1.8.1.2), encoded by WP_091544625.1 and WP_091548652.1.

Glycine, serine and threonine metabolism
- Betaine aldehyde + H2O + NAD+ → Glycine betaine + 2 H+ + NADH in the cytosol. Betaine-aldehyde dehydrogenase (EC 1.2.1.8), encoded by WP_091538329.1.
- Glycine + H+ + Lipoylprotein → CO2 + S Aminomethyldihydrolipoylprotein in the cytosol. Glycine-cleavage complex (EC 1.4.4.2), no gene assigned.

Alternate Carbon and Nitrogen source, Amines and Polyamines Metabolism
- Betaine aldehyde + H2O + NADP+ → Glycine betaine + 2 H+ + NADPH in the cytosol. Betaine-aldehyde dehydrogenase (EC 1.2.1.8), encoded by WP_091538329.1.
- H2O + Choline sulfate → Choline + H+ + Sulfate in the cytosol. CHOLINE-SULFATASE-RXN (EC 3.1.6.6), encoded by WP_091548593.1.

Cellulose Metabolism
- Phosphate + Cellobiose ⇌ D-Glucose 1-phosphate + D-Glucose in the cytosol. Cellobiose phosphorylase (EC 2.4.1.20), no gene assigned.

Membrane bioenergetics
- 4 H+ [cytosol] + 0.5 O2 [cytosol] + Menaquinol 7 [cytosol] → H2O [cytosol] + 4 H+ [extracellular space] + Menaquinone 7 [cytosol]. Menauinol oxidase  72 protons, no gene assigned.
- FMN + H+ + NADPH → NADP+ + Flavin mononucleotide reduced in the cytosol. FMN reductase  NADPH dependent, no gene assigned.

Purine metabolism
- ATP + Deoxyadenosine → ADP + DAMP + H+ in the cytosol. Deoxyadenosine kinase (EC 2.7.1.76), encoded by WP_091548573.1.

Folate biosynthesis
- Dihydroneopterin → Glycolaldehyde + 2 Amino 4 hydroxy 6 hydroxymethyl 7 8 dihydropteridine in the cytosol. Dihydroneopterin aldolase, encoded by WP_091539788.1 or WP_091544451.1.

UTP/CTP de novo Synthesis
- (S)-Dihydroorotate + Menaquinone 6 ⇌ Orotate + Menaquinol 6 in the cytosol. DHORD3 (EC 1.3.3.1), encoded by WP_091545430.1.

Tetrahydrobiopterin
- H+ + NADH + 6,7-Dihydrobiopterin → NAD+ + Tetrahydrobiopterin in the cytosol. 6,7-dihydropteridine reductase (EC 1.5.1.34), no gene assigned.

Polyprenyl Metabolism
- Farnesyl diphosphate + 7 Isopentenyl diphosphate → 7 Diphosphate + All trans Decaprenyl diphosphate in the cytosol. Decaprenyl synthase (EC 2.5.1.91), encoded by WP_091540259.1.
- Isopentenyl diphosphate + All trans Decaprenyl diphosphate → Diphosphate + Undecaprenyl diphosphate in the cytosol. Undecaprenyl-diphosphate synthase, encoded by WP_091540259.1.

Methane metabolism
- Formate + NAD+ → CO2 + NADH in the cytosol. Formate dehydrogenase (EC 1.2.1.2), encoded by WP_091542568.1 and WP_091546720.1.

Phosphate and sulfur
- O2 + Flavin mononucleotide reduced + Hexanesulfonate → FMN + H+ + H2O + Sulfite + Hexanal in the cytosol. FMN dependent monooxygenase  hexanesulfonate, no gene assigned.
- O2 + Taurine + Flavin mononucleotide reduced → FMN + H+ + H2O + Sulfite + Aminoacetaldehyde in the cytosol. FMN dependent monooxygenase  taurine, no gene assigned.

Energy Metabolism
- 2 Fe3+ [extracellular space] + Ubiquinol [cytosol] → 2 Fe2+ [extracellular space] + 2 H+ [extracellular space] + Ubiquinone [cytosol]. Quinon:iron(III) oxidoreductase, no gene assigned.

Photosynthesis
- H+ + NADP+ + 2 Reduced ferredoxin ⇌ NADPH + 2 Oxidized ferredoxin in the cytosol. Ferredoxin---NADP+ reductase (EC 1.18.1.2), no gene assigned.

Putative Transporters
- D-Galactarate [extracellular space] + H+ [extracellular space] ⇌ D-Galactarate [cytosol] + H+ [cytosol]. D-galactarte transport via proton symport, reversible, no gene assigned.

One carbon pool by folate
- 5,6,7,8-Tetrahydrofolate + S Aminomethyldihydrolipoylprotein → 5,10-Methylenetetrahydrofolate + Ammonium + Dihydrolipolprotein in the cytosol. Glycine cleavage complex (EC 2.1.2.10), encoded by WP_091540765.1 or (WP_091540765.1 and WP_091549279.1).

Membrane Metabolism
- 5 L Glutamyl L alanine → L-Alanine + 5-Oxoproline in the cytosol. GGLUCT2, no gene assigned.

Glucan Metabolism
- 3 H2O + Beta-1,3/1,4-glucan (Barley, n=4, Glc beta1->3,4 Glc) → 4 D-Glucose in the cytosol. Glucan hydrolysis by beta-1,4- and beta-1,3 glucosidase, encoded by WP_091538148.1.
- 5 H2O + Beta-1,3/1,4-glucan (Barley, n=6, Glc beta1->3,4 Glc) → 6 D-Glucose in the cytosol. Glucan hydrolysis by beta-1,4- and beta-1,3 glucosidase, encoded by WP_091538148.1.

Glycogen Metabolism
- 1124 H2O + Glycogen (n=1500 repeat units) (glc alpha 1,4/6 glc) → 750 D-Glucose + 375 Maltose in the extracellular space. Glycogen hydrolysis by samylases, encoded by WP_091538343.1.

Glutathione metabolism
- 2 Reduced glutathione + Hydrogen peroxide → Oxidized glutathione + 2 H2O in the cytosol. Glutathione peridoxase (EC 1.11.1.9), encoded by WP_091544233.1.
- ATP + 2 H2O + 5-Oxoproline → ADP + L-Glutamate + H+ + Phosphate in the cytosol. 5-Oxoproline amidohydrolase (ATP-hydrolysing) (ir) (EC 3.5.2.9), encoded by WP_091547982.1.

Terpenoid backbone biosynthesis
- Hydroxymethylglutaryl CoA → Acetoacetate + Acetyl-CoA in the cytosol. Hydroxymethylglutaryl-CoA lyase (EC 4.1.3.4), encoded by WP_091540772.1.

Citrate cycle (TCA cycle)
- Isocitrate + NAD+ ⇌ 2-Oxoglutarate + CO2 + NADH in the cytosol. Isocitrate dehydrogenase (NAD) (EC 1.1.1.41), encoded by WP_091549196.1.

Respiratory chain
- D-Lactate + Menaquinone 6 → Pyruvate + Menaquinol 6 in the cytosol. LDH D1, encoded by WP_091548666.1.

Laminarine Metabolism
- 14 H2O + Laminarin (n=30 repeat units, beta -1,3 glc) → 15 Laminaribiose in the extracellular space. Laminarinase (extracellular), encoded by WP_091538148.1.

Starch and sucrose metabolism
- Maltose + Phosphate → D-Glucose + Beta D Glucose 1 phosphate in the cytosol. Maltose phosphorylase (EC 2.4.1.8), no gene assigned.

Wood Ljungadhl Pathway
- H+ + 5,10-Methylenetetrahydrofolate + 2 NADH + Ferredoxin (oxidized form 4:2) ⇌ 5-Methyltetrahydrofolate + 2 NAD+ + Ferredoxin (reduced form 4:2) in the cytosol. 5,10-methylenetetrahydrofolate reductase (Ferredoxin) Electron bifurcating, no gene assigned.

Nicotinate and nicotinamide metabolism
- H+ + Nicotinate + 5-Phospho-alpha-D-ribose 1-diphosphate → Nicotinate D-ribonucleotide + Diphosphate in the cytosol. NAPRTase (EC 2.4.2.11), encoded by WP_091544328.1.

Other
- H+ + Ammonia ⇌ Ammonium in the cytosol. Ammomnium proton dissociation, spontaneous (no gene).

Biomass and maintenance functions
- ATP + H2O → ADP + H+ + Phosphate in the cytosol. Nucleoside-triphosphatase (ATP) (EC 3.6.4.9), encoded by WP_091548215.1 or WP_091548784.1 or WP_091548786.1.
- ATP + H2O → ADP + H+ + Phosphate in the cytosol. ATP maintenance requirement (EC 3.6.1.15, 3.6.1.3, 3.6.1.5), spontaneous (no gene).

Gluconeogenesis
- H+ + Pyruvate + Lipoamide → CO2 + S-Acetyldihydrolipoamide in the cytosol. Pyruvate dehydrogenase (lipoamide) (EC 1.2.4.1), encoded by WP_091544340.1 or WP_091549257.1.
- CoA + S-Acetyldihydrolipoamide ⇌ Acetyl-CoA + Dihydrolipoamide in the cytosol. Pyruvate dehydrogenase (dihydrolipoamide) reversible (EC 2.3.1.12), no gene assigned.

Homogentisate Pathway
- O2 + L-Phenylalanine + Tetrahydrobiopterin → H2O + L-Tyrosine + 6,7-Dihydrobiopterin in the cytosol. L-Phenylalanine,tetrahydrobiopterin:oxygen oxidoreductase (4-hydroxylating) Phenylalanine, tyrosine and tryptophan biosynthesis EC:1.14.16.1, encoded by WP_091542430.1.

Fatty Acid Metabolism
- H2O + Phosphatidyl 1D myo inositol → 1,2-Diacyl-sn-glycerol (dihexadecanoyl, n-C16:0) + H+ + 1D-myo-Inositol 1-phosphate in the cytosol. PLCD, no gene assigned.

Respiration
- ATP + Diphosphate → ADP + Inorganic triphosphate in the cytosol. Polyphosphate kinase, encoded by WP_091542441.1.
- ATP + Phosphate → ADP + Diphosphate in the cytosol. Polyphosphate kinase, encoded by WP_091542441.1.

Vitamin B6 metabolism
- O2 + Pyridoxine → Hydrogen peroxide + Pyridoxal in the cytosol. Pyridoxine oxidase (EC 1.4.3.5), encoded by WP_091548874.1.

Pyridoxine Metabolism
- 2 Hydrogen peroxide + Pyridoxamine → 2 H2O + Ammonium + 0.5 O2 + Pyridoxal in the cytosol. Pyridoxal oxidase (EC 1.4.3.5), encoded by WP_091548874.1.

Alternate Carbon source
- H2O + Raffinose → D-Fructose + Melibiose in the periplasm. Raffinose hydrolase (EC 3.2.1.26), no gene assigned.

Pentose and glucuronate interconversions
- H+ [extracellular space] + Ribitol [extracellular space] → H+ [cytosol] + Ribitol [cytosol]. Ribitol transport in via proton symporter, no gene assigned.
- NAD+ + Ribitol ⇌ H+ + NADH + D-Ribulose in the cytosol. Ribitol dehydrogenase (EC 1.1.1.56), encoded by WP_091540309.1.

Fructose and mannose metabolism
- H+ [extracellular space] + L-Rhamnose [extracellular space] → H+ [cytosol] + L-Rhamnose [cytosol]. L-rhamnose transport via proton symport, no gene assigned.

Glycogen and sucrose metabolism
- D-Fructose 6-phosphate + UDPglucose → H+ + Sucrose 6-phosphate + UDP in the cytosol. Sucrose phosphate synthase (EC 2.4.1.14), encoded by WP_091540412.1.

Lipopolysaccharide biosynthesis
- DTDP-L-rhamnose + NADP+ ⇌ DTDP-4-dehydro-6-deoxy-L-mannose + H+ + NADPH in the cytosol. DTDP-4-dehydrorhamnose reductase (EC 1.1.1.133), encoded by WP_091543745.1.

Cofactor and Prosthetic Group Metabolism
- Hydrogen peroxide + Reduced thioredoxin → 2 H2O + Oxidized thioredoxin in the cytosol. Hydrogen peroxide reductase (thioredoxin) (EC 1.11.1.16), encoded by WP_091542516.1 and WP_091548625.1.